Lipopolysaccharide Biosynthesis / Recycling in Herbaspirillum autotrophicum IAM 14942
Subsystem of EMBL GEMs Herbaspirillum autotrophicum IAM 14942, a genome-scale metabolic model of Herbaspirillum autotrophicum IAM 14942. It holds 44 reactions and 29 genes.
The model file names no subsystems; reactions are grouped by the subsystem or pathway that their identifiers have in BiGG, VMH, KEGG or MetaCyc, so a group may be only a fragment of its pathway.

reaction | equation | compartment | EC | gene rule | PMID
KDOPS: 3-deoxy -D-manno-octulosonic -acid 8-phosphate synthase | D-Arabinose 5-phosphate + H2O + Phosphoenolpyruvate => 3-Deoxy-D-manno-octulosonate 8-phosphate + Phosphate | cytosol | 2.5.1.55 | WP_050460630.1 | -
KDOPP: 3-deoxy-manno-octulosonate-8-phosphatase | H2O + 3-Deoxy-D-manno-octulosonate 8-phosphate => 3-Deoxy-D-manno-2-octulosonate + Phosphate | cytosol | 3.1.3.45 | WP_050465436.1 | -
KDOCT2: 3-deoxy-manno-octulosonate cytidylyltransferase | CTP + 3-Deoxy-D-manno-2-octulosonate => CMP-3-deoxy-D-manno-octulosonate + Diphosphate | cytosol | 2.7.7.38 | WP_050464704.1 | -
MOAT: 3-deoxy-D-manno-octulosonic acid transferase | CMP-3-deoxy-D-manno-octulosonate + 2,3,2'3'-Tetrakis(beta-hydroxymyristoyl)-D-glucosaminyl-1,6-beta-D-glucosamine 1,4'-bisphosphate => CMP + H+ + KDO-lipid IV(A) | cytosol | 2.4.99.12 | WP_050461949.1 | -
MOAT2: 3-deoxy-D-manno-octulosonic acid transferase | CMP-3-deoxy-D-manno-octulosonate + KDO-lipid IV(A) => CMP + H+ + KDO(2)-lipid IV(A) | cytosol | 2.4.99.13 | WP_050461949.1 | -
EDTXS1: Endotoxin Synthesis (lauroyl transferase) | Dodecanoyl-ACP (n-C12:0ACP) + KDO(2)-lipid IV(A) => Acyl carrier protein + KDO(2)-lipid IV(A) with laurate | cytosol | 2.3.1.241 | WP_050464551.1 or WP_050464552.1 | -
UAGAAT: UDP-N-acetylglucosamine acyltransferase | (R)-3-Hydroxytetradecanoyl-[acyl-carrier protein] + UDP-N-acetyl-D-glucosamine <=> Acyl carrier protein + UDP-3-O-(3-hydroxytetradecanoyl)-N-acetylglucosamine | cytosol | 2.3.1.129 | WP_050462708.1 or (WP_007881445.1 and WP_050462708.1) | -
UHGADA: UDP-3-O-acetylglucosamine deacetylase | H2O + UDP-3-O-(3-hydroxytetradecanoyl)-N-acetylglucosamine => Acetate + UDP-3-O-(3-hydroxytetradecanoyl)-D-glucosamine | cytosol | 3.5.1.108 | WP_050461517.1 | -
U23GAAT: UDP-3-O-(3-hydroxymyristoyl)glucosamine acyltransferase | (R)-3-Hydroxytetradecanoyl-[acyl-carrier protein] + UDP-3-O-(3-hydroxytetradecanoyl)-D-glucosamine => Acyl carrier protein + H+ + UDP-2,3-bis(3-hydroxytetradecanoyl)glucosamine | cytosol | 2.3.1.191 | WP_050462710.1 | -
LPADSS: Lipid A disaccaride synthase | 2,3-Bis(3-hydroxytetradecanoyl)-beta-D-glucosaminyl 1-phosphate + UDP-2,3-bis(3-hydroxytetradecanoyl)glucosamine => H+ + Lipid A Disaccharide + UDP | cytosol | 2.4.1.182 | WP_050462707.1 | -
TDSK: Tetraacyldisaccharide 4'kinase | ATP + Lipid A Disaccharide => ADP + H+ + 2,3,2'3'-Tetrakis(beta-hydroxymyristoyl)-D-glucosaminyl-1,6-beta-D-glucosamine 1,4'-bisphosphate | cytosol | 2.7.1.130 | WP_050464702.1 | -
USHD: UDP-sugar hydrolase | H2O + UDP-2,3-bis(3-hydroxytetradecanoyl)glucosamine => 2 H+ + 2,3-Bis(3-hydroxytetradecanoyl)-beta-D-glucosaminyl 1-phosphate + UMP | cytosol | 3.6.1.54 | WP_050460555.1 | -
EDTXS2: Endotoxin Synthesis (myristoyl transferase) | KDO(2)-lipid IV(A) with laurate + Myristoyl-ACP (n-C14:0ACP) => Acyl carrier protein + KDO(2)-lipid (A) | cytosol | 2.3.1.243 | - | -
HEPT1: Heptosyltransferase I (LPS core synthesis) | ADP-L-glycero-D-manno-heptose + KDO(2)-lipid (A) => ADP + H+ + Heptosyl-kdo2-lipidA | cytosol | 2.4 | WP_050463131.1 | -
HEPT2: Heptosyltransferase II (LPS core synthesis) | ADP-L-glycero-D-manno-heptose + Heptosyl-kdo2-lipidA => ADP + H+ + Heptosyl-heptosyl-kdo2-lipidA | cytosol | 2 | - | -
GLCTR4: Glucosyltransferase (LPS core synthesis) (glucosyl-(1->4Hep1)-heptosyl-(1->3)-heptosyl-(1->5)-kdo2-lipidA) | Heptosyl-heptosyl-kdo2-lipidA + UDPglucose => H+ + UDP + Glucosyl-heptosyl-heptosyl-kdo2-lipidA | cytosol | - | - | -
HEPT5: Heptosyltransferase (LPS core synthesis) (heptosyl-(1->3Hep2)-glucosyl-(1->4Hep1)-heptosyl-(1->3)-heptosyl-(1->5)-kdo2-lipidA) | ADP-L-glycero-D-manno-heptose + Glucosyl-heptosyl-heptosyl-kdo2-lipidA => ADP + H+ + Heptosyl-glucosyl-heptosyl-heptosyl-kdo2-lipidA | cytosol | - | - | -
GM1LIPAabcpp: Geobacter metallireucens modelified lipid A transport via ABC system (periplasm) | ATP [cytosol] + H2O [cytosol] + Heptosyl-glucosyl-heptosyl-heptosyl-kdo2-lipidA [cytosol] => ADP [cytosol] + H+ [cytosol] + Phosphate [cytosol] + Heptosyl-glucosyl-heptosyl-heptosyl-kdo2-lipidA [periplasm] | several | - | WP_050462723.1 | -
LA4NTGM1pp: 4-amino-4-deoxy-L-arabinotransferase (LPS lipid A modification, periplasmic face of membrane)) | Undecaprenyl phosphate-4-amino-4-deoxy-L-arabinose + Heptosyl-glucosyl-heptosyl-heptosyl-kdo2-lipidA => Undecaprenyl phosphate + 4-Amino-4-deoxy-L-arabinose modified core oligosaccharide lipid A (G. metallireducens, variant 1) | periplasm | - | WP_050462223.1 | -
GM1LIPAabctex: G. metallireducens core lipid A transport via ABC system (periplasm to extracellular) | ATP [cytosol] + H2O [cytosol] + 4-Amino-4-deoxy-L-arabinose modified core oligosaccharide lipid A (G. metallireducens, variant 1) [periplasm] => ADP [cytosol] + H+ [cytosol] + Phosphate [cytosol] + 4-Amino-4-deoxy-L-arabinose modified core oligosaccharide lipid A (G. metallireducens, variant 1) [extracellular space] | several | - | - | -
UDCPPtppi: Undecaprenyl phosphate transport (cytoplasm to periplasm) | Undecaprenyl phosphate [periplasm] => Undecaprenyl phosphate [cytosol] | several | - | - | -
OGLT: Galactosyltransferase LPS O antigen biosynthesis | Undecaprenyl phosphate + UDPgalactose => UMP + Undecaprenyl-diphosphate-galactose | cytosol | - | - | -
ORLT: Rhamnosyl transferase LPS O antigen biosynthesis | DTDP-L-rhamnose + Undecaprenyl-diphosphate-galactose => DTDP + H+ + Undecaprenyl-diphosphate-galactose-rhamnose | cytosol | - | - | -
OMLT: Mannosyl transferase LPS O antigen biosynthesis | GDP-D-mannose + Undecaprenyl-diphosphate-galactose-rhamnose => GDP + H+ + Undecaprenyl-diphosphate-galactose-rhamnose-mannose | cytosol | - | - | -
OALT: Abequosyl transferase LPS O antigen biosynthesis | Undecaprenyl-diphosphate-galactose-rhamnose-mannose + CDP-abequose => CDP + H+ + Undecaprenyl diphosphate galactose-rhamnose-mannose-abequose | cytosol | - | - | -
UPLA4FNT: Undecaprenyl phosphate-L-Ara4FN transferase | Undecaprenyl phosphate + Uridine 5''-diphospho-{beta}-4-deoxy-4-formamido-L-arabinose => Undecaprenyl phosphate-4-amino-4-formyl-L-arabinose + UDP | cytosol | - | WP_050462308.1 or WP_050465192.1 | -
UPLA4FNF: Undecaprenyl phosphate-L-Ara4FN formylase | H2O + Undecaprenyl phosphate-4-amino-4-formyl-L-arabinose => Formate + Undecaprenyl phosphate-4-amino-4-deoxy-L-arabinose | cytosol | - | WP_050462228.1 | -
ULA4Ntppi: Transport (cytoplasm to periplasm) | Undecaprenyl phosphate-4-amino-4-deoxy-L-arabinose [cytosol] => Undecaprenyl phosphate-4-amino-4-deoxy-L-arabinose [periplasm] | several | - | - | -
LIPAabcpp: Lipid A transport via ABC system (periplasm) | ATP [cytosol] + H2O [cytosol] + KDO(2)-lipid (A) [cytosol] => ADP [cytosol] + H+ [cytosol] + Phosphate [cytosol] + KDO(2)-lipid (A) [periplasm] | several | - | WP_050462723.1 or WP_050463520.1 | -
LIPAtex: Lipid A transport via vector (periplasm to extracellular) | KDO(2)-lipid (A) [periplasm] => KDO(2)-lipid (A) [extracellular space] | several | - | - | -
LIPAHTex: Lipid A:hexadecanoate transferase (n-C16:0) (extracellular membrane) | H+ + Hexadecanoate (n-C16:0) + KDO(2)-lipid (A) => H2O + Hepta-acylated KDO(2)-lipid (A) | extracellular space | - | WP_083438974.1 | -
EDTXS3: Endotoxin Synthesis (palmitoleoyl ACP) | Cis-hexadec-9-enoyl-[acyl-carrier protein] (n-C16:1) + KDO(2)-lipid IV(A) => Acyl carrier protein + KDO(2)-lipid IV(A) with palmitoleoyl | cytosol | - | WP_050464551.1 or WP_050464552.1 | -
EDTXS4: Endotoxin Synthesis (myristoyl transferase) | KDO(2)-lipid IV(A) with palmitoleoyl + Myristoyl-ACP (n-C14:0ACP) => Acyl carrier protein + Cold adapted KDO(2)-lipid (A) | cytosol | - | - | -
LIPACabcpp: Lipid (cold) A transport via ABC system (periplasm) | ATP [cytosol] + H2O [cytosol] + Cold adapted KDO(2)-lipid (A) [cytosol] => ADP [cytosol] + H+ [cytosol] + Phosphate [cytosol] + Cold adapted KDO(2)-lipid (A) [periplasm] | several | - | WP_050463520.1 | -
CLIPAtex: Cold lipid A transport via vector (periplasm to extracellular) | Cold adapted KDO(2)-lipid (A) [periplasm] => Cold adapted KDO(2)-lipid (A) [extracellular space] | several | - | - | -
LIPAHT2ex: Core oligosaccharide lipid A:hexadecanoate transferase (n-C16:0) (extracellular membrane) | Core oligosaccharide lipid A + H+ + Hexadecanoate (n-C16:0) => H2O + Hepta-acylated core oligosaccharide lipid A (E. coli) | extracellular space | - | WP_083438974.1 | -
S7PI: Sedoheptulose 7-phosphate isomerase | Sedoheptulose 7-phosphate => D-Glycero-D-manno-heptose 7-phosphate | cytosol | 5.3.1.28 | WP_050463763.1 or WP_083439254.1 | -
GMHEPK: D-glycero-D-manno-heptose 7-phosphate kinase | ATP + D-Glycero-D-manno-heptose 7-phosphate => ADP + D-Glycero-D-manno-heptose 1,7-bisphosphate + H+ | cytosol | - | WP_050463913.1 or WP_083438973.1 | -
GMHEPPA: D-glycero-D-manno-heptose 1,7-bisphosphate phosphatase | D-Glycero-D-manno-heptose 1,7-bisphosphate + H2O => D-Glycero-D-manno-heptose 1-phosphate + Phosphate | cytosol | - | - | -
GMHEPAT: D-glycero-D-manno-hepose 1-phosphate adenyltransferase | ATP + D-Glycero-D-manno-heptose 1-phosphate + H+ => ADP-D-glycero-D-manno-heptose + Diphosphate | cytosol | 2.7.7.70 | WP_050463913.1 or WP_083438973.1 | -
AGMHE: ADP-D-glycero-D-manno-heptose epimerase | ADP-D-glycero-D-manno-heptose => ADP-L-glycero-D-manno-heptose | cytosol | 5.1.3.20 | - | -
UDPGDC: UDP-glucuronate C-4'' decarboxylase | Nicotinamide adenine dinucleotide + UDP-D-glucuronate => CO2 + Nicotinamide adenine dinucleotide - reduced + UDP-4-keto-pyranose | cytosol | 1.1.1.305 | WP_050462226.1 or WP_050462227.1 or WP_050463156.1 | -
UDPKAAT: UDP-4''-ketopentose:UDP-4-amino-4-deoxy-L-arabinose aminotransferase | L-Glutamate + UDP-4-keto-pyranose <=> 2-Oxoglutarate + Uridine 5''-diphospho-{beta}-4-deoxy-4-amino-L-arabinose | cytosol | 2.6.1.87 | WP_050462225.1 | -
ULA4NFT: UDP-L-Ara4N formyltransferase | 10-Formyltetrahydrofolate + Uridine 5''-diphospho-{beta}-4-deoxy-4-amino-L-arabinose => H+ + 5,6,7,8-Tetrahydrofolate + Uridine 5''-diphospho-{beta}-4-deoxy-4-formamido-L-arabinose | cytosol | 2.1.2.13 | WP_050462226.1 or WP_050463156.1 | -

Genes: WP_050464551.1, WP_050464552.1, WP_050462723.1, WP_050463913.1, WP_083438973.1, WP_050463131.1, WP_050464704.1, WP_050465436.1, WP_050460630.1, WP_050462223.1, WP_050463520.1, WP_083438974.1, WP_050462707.1, WP_050461949.1, WP_050463763.1, WP_083439254.1, WP_050464702.1, WP_050462710.1, WP_050462708.1, WP_007881445.1, WP_050462226.1, WP_050462227.1, WP_050463156.1, WP_050462225.1, WP_050461517.1, WP_050462228.1, WP_050462308.1, WP_050465192.1, WP_050460555.1